One subsystem of Gut microbiome atlas model msp_1826, a genome-scale metabolic model of unclassified Barnesiellaceae (metagenomic species pangenome msp_1826): 17 reactions.
The model file names no subsystems; reactions are grouped by the subsystem or pathway that their identifiers have in BiGG, VMH, KEGG or MetaCyc, so a group may be only a fragment of its pathway.

reaction | equation | compartment | EC | gene rule | PMID
L-Tyrosine:tRNA(Tyr) ligase (AMP-forming) | ATP + H+ + L-Tyrosine + tRNA(Tyr) -> PPi + AMP + L-Tyrosyl-tRNA(Tyr) | cytosol | 6.1.1.1 | - | -
L-Alanine:tRNA(Ala) ligase (AMP-forming) | ATP + L-Alanine + H+ + tRNA(Ala) -> PPi + AMP + L-Alanyl-tRNA | cytosol | 6.1.1.7 | - | -
L-Arginine:tRNA(Arg) ligase (AMP-forming) | ATP + L-Arginine + H+ + tRNA(Arg) -> PPi + AMP + L-Arginyl-tRNA | cytosol | 6.1.1.19 | - | -
L-Asparagine:tRNA(Asn) ligase (AMP-forming) | ATP + H+ + L-Asparagine + tRNA(Asn) -> PPi + AMP + Asn-tRNA(Asn) | cytosol | 6.1.1.22 | - | -
L-Cysteine:tRNA(Cys) ligase (AMP-forming) | ATP + H+ + L-Cysteine + tRNA(Cys) -> PPi + AMP + L-Cysteinyl-tRNA(Cys) | cytosol | 6.1.1.16 | - | -
Glycine:tRNA(Gly) ligase (AMP-forming) | ATP + Glycine + H+ + tRNA(Gly) -> PPi + AMP + Glycyl-tRNA(Gly) | cytosol | 6.1.1.14 | - | -
L-Histidine:tRNA(His) ligase (AMP-forming) | ATP + H+ + L-Histidine + tRNA(His) -> PPi + AMP + L-Histidyl-tRNA(His) | cytosol | 6.1.1.21 | - | -
L-Isoleucine:tRNA(Ile) ligase (AMP-forming) | ATP + H+ + L-Isoleucine + tRNA(Ile) -> PPi + AMP + L-Isoleucyl-tRNA(Ile) | cytosol | 6.1.1.5 | - | -
L-Leucine:tRNA(Leu) ligase (AMP-forming) | ATP + H+ + L-Leucine + tRNA(Leu) -> PPi + AMP + L-Leucyl-tRNA | cytosol | 6.1.1.4 | - | -
L-Methionine:tRNAMet ligase (AMP-forming) | ATP + L-Methionine + H+ + tRNA(Met) -> PPi + AMP + L-Methionyl-tRNA | cytosol | 6.1.1.10 | - | -
L-Phenylalanine:tRNA(Ala) ligase (AMP-forming) | ATP + L-Phenylalanine + H+ + tRNA(Phe) -> PPi + AMP + L-Phenylalanyl-tRNA(Phe) | cytosol | 6.1.1.20 | - | -
L-Proline:tRNA(Pro) ligase (AMP-forming) | ATP + H+ + L-Proline + tRNA(Pro) -> PPi + AMP + L-Prolyl-tRNA(Pro) | cytosol | 6.1.1.15 | - | -
L-Serine:tRNA(Ser) ligase (AMP-forming) | ATP + L-Serine + tRNA(Ser) -> PPi + AMP + L-Seryl-tRNA(Ser) | cytosol | 6.1.1.11 | - | -
L-Threonine:tRNA(Thr) ligase (AMP-forming) | ATP + L-Threonine + tRNA(Thr) -> PPi + AMP + L-Threonyl-tRNA(Thr) | cytosol | 6.1.1.3 | - | -
L-Tryptophan -tRNA(Trp) ligase (AMP-forming) | ATP + L-Tryptophan + H+ + tRNA(Trp) -> PPi + AMP + L-Tryptophanyl-tRNA(Trp) | cytosol | 6.1.1.2 | - | -
L-Valine:tRNAVal ligase (AMP-forming) | ATP + H+ + L-Valine + tRNA(Val) -> PPi + AMP + L-Valyl-tRNA(Val) | cytosol | 6.1.1.9 | - | -
L-Aspartate:tRNA(Asp) ligase (AMP-forming) | ATP + L-Aspartate + H+ + tRNA(Asp) -> PPi + AMP + L-Aspartyl-tRNA(Asp) | cytosol | 6.1.1.12, 6.1.1.23 | - | -

Subsystem: Aminoacyl-tRNA biosynthesis